A KEGG organism pathway
Organism: Aliisedimentitalea scapharcae (Prokaryotes > Bacteria > Alphaproteobacteria > Aliisedimentitalea)
Projected from a reference pathway through KEGG orthologs, so not all of it need apply to this organism.

Reactions:
  Palmitoyl-CoA => Hexadecanoic acid. Palmitoyl-CoA + H2O <=> CoA + Hexadecanoic acid (R01274, EC 3.1.2.2, 3.1.2.20, 3.1.2.-). Catalysed by acyl-CoA thioesterase I: QEZ52_17705; acyl-CoA thioesterase II: QEZ52_11515.

Other genes on the map:
  QEZ52_03460

This pathway is Biosynthesis of unsaturated fatty acids - Aliisedimentitalea scapharcae.
KEGG pathway asca01040
Class: Metabolism > Lipid metabolism
